Organism: Pseudothauera rhizosphaerae. Proteins placed by automatic annotation (unreviewed entries).

Sub-pathway: CDP-diacylglycerol from sn-glycerol 3-phosphate
Step 3 of 3: phosphatidate cytidylyltransferase (EC 2.7.7.41). Genes: E6O51_05265 (A0A4V3WBJ1)
  a 1,2-diacyl-sn-glycero-3-phosphate + CTP + H(+) = a CDP-1,2-diacyl-sn-glycerol + diphosphate [RHEA:16229]

Pathway: CDP-diacylglycerol biosynthesis (phospholipid metabolism) in Pseudothauera rhizosphaerae.
